Glutamate metabolism in Novosphingobium malaysiense MUSC 273
Subsystem of EMBL GEMs Novosphingobium malaysiense MUSC 273, a genome-scale metabolic model of Novosphingobium malaysiense MUSC 273. It holds 5 reactions and 6 genes.
The model file names no subsystems; reactions are grouped by the subsystem or pathway that their identifiers have in BiGG, VMH, KEGG or MetaCyc, so a group may be only a fragment of its pathway.

1. Glutamine synthetase, EC 6.3.1.2
   ATP + L-Glutamate + Ammonium → ADP + L-Glutamine + H+ + Phosphate  (cytosol)
   Genes: WP_039280899.1

2. Glutaminase, EC 6.3.5.5
   L-Glutamine + H2O → L-Glutamate + Ammonium  (cytosol)
   Genes: WP_052223405.1

3. Glutamate dehydrogenase  NAD, EC 1.4.1.4
   L-Glutamate + H2O + NAD+ → 2-Oxoglutarate + H+ + NADH + Ammonium  (cytosol)
   Genes: WP_039279203.1 or WP_039283483.1

4. Glutamate dehydrogenase (NADP), EC 1.4.1.4
   L-Glutamate + H2O + NADP+ ⇌ 2-Oxoglutarate + H+ + NADPH + Ammonium  (cytosol)
   Genes: WP_039283483.1

5. Glutamate synthase (NADPH), EC 1.4.1.13
   2-Oxoglutarate + L-Glutamine + H+ + NADPH → 2 L-Glutamate + NADP+  (cytosol)
   Genes: WP_039280475.1 and WP_039280477.1

Genes: WP_039280899.1, WP_039279203.1, WP_039283483.1, WP_052223405.1, WP_039280475.1, WP_039280477.1